A KEGG organism pathway
Organism: Phascolarctos cinereus (koala) (Eukaryotes > Animals > Mammals > other Metatheria)
Projected from a reference pathway through KEGG orthologs, so not all of it need apply to this organism.

Interactions and regulation (reference wiring, genes placed by orthology)
  Acetylcholine activates CHRNA6.
  Nicotine binds CHRNA6.
  4-Aminobutanoate activates GABRA3 group (GABRA3, GABRA4, GABRA2, GABRA6, GABRA1, GABRA5, GABRB1, GABRB2, GABRB3, GABRG1, GABRG2, GABRG3, GABRD, GABRE, GABRQ, GABRP).
  Acetylcholine activates CHRNA4/CHRNB2.
  Nicotine binds CHRNA4/CHRNB2.
  Acetylcholine activates CHRNA7.
  Nicotine activates CHRNA7.
  L-Glutamate activates GRIN1 group (GRIN1, GRIN2A, GRIN2B, GRIN2C, GRIN2D, GRIN3A, GRIN3B) and GRIA1 group (GRIA1, GRIA2, GRIA3, GRIA4).

Genes
  CACNA1A (110214234): LOW QUALITY PROTEIN: voltage-dependent P/Q-type calcium channel subunit alpha-1A [K04344]
  CHRNA4 (110205200): nicotinic acetylcholine receptor alpha-4 [K04806]
  CHRNA6 (110196398): nicotinic acetylcholine receptor alpha-6 [K04808]
  CHRNA7 (110205402): nicotinic acetylcholine receptor alpha-7 [K04809]
  CHRNB2 (110211973): nicotinic acetylcholine receptor beta-2 [K04813]
  CACNA1B (110205247): LOW QUALITY PROTEIN: voltage-dependent N-type calcium channel subunit alpha-1B [K04849]
  GABRA3 (110200001): gamma-aminobutyric acid receptor subunit alpha [K05175]
  GABRA4 (110211400): gamma-aminobutyric acid receptor subunit alpha [K05175]
  GABRA2 (110211406): gamma-aminobutyric acid receptor subunit alpha [K05175]
  GABRA6 (110212392): gamma-aminobutyric acid receptor subunit alpha [K05175]
  GABRA1 (110212415): gamma-aminobutyric acid receptor subunit alpha [K05175]
  GABRA5 (110212818): gamma-aminobutyric acid receptor subunit alpha [K05175]
  GABRB1 (110211370): gamma-aminobutyric acid receptor subunit beta-1 [K05181]
  GABRB2 (110212406): gamma-aminobutyric acid receptor subunit beta-2 isoform X1 [K05181]
  GABRB3 (110212845): gamma-aminobutyric acid receptor subunit beta-3 [K05181]
  GABRD (110200537): gamma-aminobutyric acid receptor subunit delta [K05184]
  GABRE (110200010): gamma-aminobutyric acid receptor subunit epsilon [K05185]
  GABRG1 (110211421): gamma-aminobutyric acid receptor subunit gamma [K05186]
  GABRG2 (110212416): gamma-aminobutyric acid receptor subunit gamma [K05186]
  GABRG3 (110212857): gamma-aminobutyric acid receptor subunit gamma [K05186]
  GABRP (110212290): gamma-aminobutyric acid receptor subunit pi [K05189]
  GABRQ (110200002): gamma-aminobutyric acid receptor subunit theta [K05192]
  GRIA1 (110202335): glutamate receptor 1 [K05197]
  GRIA2 (110213704): glutamate receptor 2 [K05198]
  GRIA3 (110200953): glutamate receptor 3 isoform X1 [K05199]
  GRIA4 (110214998): glutamate receptor 4 [K05200]
  GRIN1 (110205260): glutamate receptor ionotropic, NMDA 1 isoform X1 [K05208]
  GRIN2A (110198344): glutamate receptor ionotropic, NMDA 2A isoform X1 [K05209]
  GRIN2B (110218783): LOW QUALITY PROTEIN: glutamate receptor ionotropic, NMDA 2B [K05210]
  GRIN2C (110219335): glutamate receptor ionotropic, NMDA 2C isoform X1 [K05211]
  GRIN2D (110219850): LOW QUALITY PROTEIN: glutamate receptor ionotropic, NMDA 2D [K05212]
  GRIN3A (110219078): glutamate receptor ionotropic, NMDA 3A [K05213]
  GRIN3B (110196127): LOW QUALITY PROTEIN: glutamate receptor ionotropic, NMDA 3B [K05214]
  SLC17A8 (110205607): vesicular glutamate transporter 3 [K12302]
  SLC17A6 (110218994): vesicular glutamate transporter 2 [K12302]
  SLC17A7 (110220164): vesicular glutamate transporter 1 [K12302]
  SLC32A1 (110211282): LOW QUALITY PROTEIN: vesicular inhibitory amino acid transporter [K15015]

The pathway described above: Nicotine addiction - Phascolarctos cinereus (koala)
KEGG pathway pcw05033
Class: Human Diseases > Substance dependence
